Roseitalea-porphyridii (paromita98/RECONSTRUCTION-OF-GENOME-SCALE-METABOLIC-MODEL): NADH to cytochrome bd oxidase electron transfer I
Organism: Roseitalea porphyridii
3 reactions and 5 genes.

reaction | equation | compartment | EC | gene rule | PMID
rxn05747_c0: quinone reductase | H+ + NADH + Menaquinone 7 -> NAD + mql7 | cytosol | 1.6.5.2 | NZ_CP036532_1_1656497_1657093 | -
rxn06108_c0: NADH:ubiquinone oxidoreductase | H+ + NADH + Q -> NAD + QH2 | cytosol | 1.6.5.9 | (NZ_CP036532_1_1496983_1498158 or NZ_CP036532_1_937490_938635) and NZ_CP036532_1_1502070_1503071 and NZ_CP036532_1_1506993_1508105 | -
rxn08976_c0: quinone reductase | H+ + NADH + 2-Demethylmenaquinone 8 -> NAD + 2-Demethylmenaquinol 8 | cytosol | 1.6.5.2 | NZ_CP036532_1_1656497_1657093 | -

Genes: NZ_CP036532_1_1656497_1657093, NZ_CP036532_1_1496983_1498158, NZ_CP036532_1_937490_938635, NZ_CP036532_1_1502070_1503071, NZ_CP036532_1_1506993_1508105